Organism: Rhodoplanes elegans. Proteins placed by automatic annotation (unreviewed entries).

Sub-pathway: S-adenosylmethioninamine from S-adenosyl-L-methionine
Step 1 of 1: adenosylmethionine decarboxylase (EC 4.1.1.50). Genes: speD (CH338_07825, A0A327KNM3)
  S-adenosyl-L-methionine + H(+) = S-adenosyl 3-(methylsulfanyl)propylamine + CO2 [RHEA:15981]

Pathway: S-adenosylmethioninamine biosynthesis (amine and polyamine biosynthesis) in Rhodoplanes elegans.
